Organism: Amborella trichopoda
Source: MapMan bin assignment (PLAZA 5.0)

Helicase activities (10):
ATR0789G024, ATR1127G132, ATR0605G003, ATR0026G005, ATR0598G163, ATR0605G032, ATR1101G079, ATR0064G016, ATR1127G209, ATR0064G009

Factor (1):
ATR0743G139

Intron-Lariat (ILS) complex (3):
ATR0580G086, ATR0665G261, ATR1098G071

MapMan bin: RNA processing > pre-mRNA splicing > spliceosome assembly and disassembly
Identifier: 16.2.7
Parent bin: RNA processing > pre-mRNA splicing
Child terms with annotated genes: RNA processing > pre-mRNA splicing > spliceosome assembly and disassembly > RNA helicase activities (10); RNA processing > pre-mRNA splicing > spliceosome assembly and disassembly > assembly factor (GEMIN2) (1); RNA processing > pre-mRNA splicing > spliceosome assembly and disassembly > Intron-Lariat Spliceosome (ILS) complex (3)
